# Cell wall organisation > lignin > monolignol biosynthesis > caffeoyl-CoA 3-O-methyltransferase (CCoA-OMT)

Organism: Manihot esculenta
Source: MapMan bin assignment (MapMan store resource 540)

Genes assigned to this bin (10):
LOC110600713, LOC110601387, LOC110603107, LOC110604993, LOC110611983, LOC110618571, LOC110624022, LOC110625372, LOC110627908, manes.13g122600

Identifier: 21.6.1.4
Parent bin: Cell wall organisation > lignin > monolignol biosynthesis
